PpGpp biosynthesis in Carbonactinospora thermoautotrophica

Class: Purine metabolism. Proteins placed by automatic annotation (unreviewed entries).

Sub-pathway: ppGpp from GTP
Step 1 of 2: GTP diphosphokinase (EC 2.7.6.5). Genes: LI90_1687 (A0A132MS92)
  GTP + ATP = guanosine 3'-diphosphate 5'-triphosphate + AMP [RHEA:22088]
